Organism: Humulus lupulus
Source: HopCyc enzyme list, placed on PMN pathways by enzyme name (computationally predicted pathway/genome database)

Reactions in order:
1. S-adenosyl-L-methionine + GTP + a reduced two electron carrier => (8S)-3',8-cyclo-7,8-dihydroguanosine 5'-triphosphate + L-methionine + 5'-deoxyadenosine + an oxidized electron carrier + H+ (EC 4.1.99.22)
   enzyme: GTP 3',8'-cyclase, encoded by 002526F.G13, 000875F.G14, 001270F.G16, 000848F.G57
2. (8S)-3',8-cyclo-7,8-dihydroguanosine 5'-triphosphate => cyclic pyranopterin phosphate + diphosphate (EC 4.6.1.17)
   enzyme: cyclic pyranopterin monophosphate synthase, encoded by 002526F.G13, 000875F.G14
3. cyclic pyranopterin phosphate + 2 thiocarboxylated [small subunit of molybdopterin synthase] + H2O => molybdopterin + 2 small subunit of molybdopterin synthase + 3 H+ (EC 2.8.1.12)
   enzyme: molybdopterin synthase, encoded by 001966F.G15
   follows step 5
4. a small subunit of molybdopterin synthase + ATP + H+ => a carboxy-adenylated [small subunit of molybdopterin synthase] + diphosphate (EC 2.7.7.80)
   enzyme: molybdopterin-synthase adenylyltransferase, encoded by 002336F.G32, 000352F.G32, 000564F.G21, 000198F.G34
5. a carboxy-adenylated [small subunit of molybdopterin synthase] + a [molybdopterin synthase sulfurtransferase]-S-sulfanyl-L-cysteine + a reduced two electron carrier => a thiocarboxylated [small subunit of molybdopterin synthase] + a [molybdopterin synthase sulfurtransferase]-L-cysteine + AMP + an oxidized electron carrier + H+ (EC 2.8.1.11)
   enzyme: molybdopterin synthase sulfurtransferase, encoded by 002336F.G32, 000352F.G32, 000564F.G21, 000198F.G34
6. H+ + molybdopterin + ATP => adenylyl-molybdopterin + diphosphate (EC 2.7.7.75)
   enzyme: molybdopterin adenylyltransferase, encoded by 000816F.G28, 001213F.G21
   follows step 3
7. adenylyl-molybdopterin + molybdate + H+ => MoO2-molybdopterin cofactor + AMP + H2O (EC 2.10.1.1)
   enzyme: molybdopterin molybdotransferase, encoded by 000816F.G28, 001213F.G21
8. L-cysteine + an [L-cysteine desulfurase]-L-cysteine <=> L-alanine + an [L-cysteine desulfurase]-S-sulfanyl-L-cysteine (EC 2.8.1.7)
   enzyme: L-cysteine:[protein cysteine] sulfurtransferase, encoded by 001328F.G20, 002635F.G19, 000442F.G6, 003830F.G5, 002635F.G18, 002548F.G11, 003572F.G7, 000686F.G10, 000168F.G1, 000192F.G6

Genes (21): 002526F.G13, 000875F.G14, 001270F.G16, 000848F.G57, 001966F.G15, 002336F.G32, 000352F.G32, 000564F.G21, 000198F.G34, 000816F.G28, 001213F.G21, 001328F.G20, 002635F.G19, 000442F.G6, 003830F.G5, 002635F.G18, 002548F.G11, 003572F.G7, 000686F.G10, 000168F.G1, 000192F.G6

Pathway name: molybdenum cofactor biosynthesis

Identifier: PWY-6823
Pathway class: Molybdenum-Containing Cofactor Biosynthesis
Linked pathways: molybdopterin -> molybdenum cofactor biosynthesis
Evidence in the reference record: experimental

Summary (from the reference record of this pathway):
General Background The transition element molybdenum (Mo) has been long known as an essential micronutrient across the kingdoms of plants, animals, fungi and bacteria. However, molybdate itself is catalytically inactive and, with the exception of bacterial nitrogenase, needs to be activated through complexation by a special cofactor. There are several molybdenum cofactors, including molybdopterin (MPT), guanylyl molybdenum cofactor (MGD), cytidylyl molybdenum cofactor, or others [PMID 1587808]. The chemical nature and biosynthesis of molybdenum cofactors have been investigated in detail in bacteria [PMID 7836363, 8514783, 8514782, 1587808, 14761975] and plants [PMID 16669776, 16784786, 12147719, 16234918, 9421926]. All of the different cofactors are synthesized from molybdopterin (MPT). The variability of the molybdenum cofactors found in bacteria is achieved by the attachment of GMP, AMP, IMP, or CMP to the phosphate group of MPT. The MPT structure is conserved in all organisms and it has been demonstrated that its biosynthesis is preserved in bacteria and plants alike. It is produced from GTP via cyclic pyranopterin monophosphate (precursor Z) in two steps catalyzed by cyclic pyranopterin monophosphate synthase and molybdopterin synthase [PMID 7890743]. The small subunits of MPT synthases from different organisms (such as the bacterial MoaD protein) contain a double glycine motif at the C terminus. The free carboxylate group of the terminal glycine is activated by an accessory protein (MoeB in bacteria, MOCS3 in humans and Cnx5 in plants) to a carboxy-adenylate form, which is then sulfurylated by a sulfurase, resulting in a thiocarboxylate. Each small subunit in the complex donates the sulfur atom of the thiocarboxylate to cyclic pyranopterin monophosphate, resulting in formation of molybdopterin [PMID 11459846]. The insertion of Mo into molybdopterin, forming the biologically active prosthetic group, is catalyzed in eukaryotes by a multifunctional two-domain protein. The protein first activates molybdopterin to adenylyl-molybdopterin [PMID 15504727, 9341109, 11554796, 12590921, 10823911] and then inserts molybdate into the cofactor in a step that involves AMP cleavage [PMID 16636046, 15504727]. In a somewhat analogous manner, in Escherichia coli the MoeA protein mediates ligation of Mo to molybdopterin while the MogA protein enhances this process in an ATP-dependent manner [PMID 17198377]. The insertion of Mo coincides with the release of copper bound to the molybdopterin dithiolate sulfur [PMID 15306815] which seems to play a more stabilizing role of MPT-AMP than being actively involved in Mo insertion [PMID 16636046]. About This Pathway A difference between the prokaryotic and eukaryotic pathways occurs early in the pathway. In the bacterial pathway, the cysteine desulfurase (IscS) transfers a sulfur atom from L-cysteine directly to the small subunit of the MPT synthase, MoaD. In the eukaryotic pathway the sulfur from L-cysteine is first transferred to a cysteine desulfurylase (NFS1) [PMID 18650437], which transfers it to the sulfurylase domain of MOCS3. The latter transfers the sulfur to the small subunit of the molybdopterin synthase. Other differences between the two pathways are at the enzyme level. Some of the eukaryotic enzymes are fusion proteins with two functional domains, each catalyzing a different step in the pathway, while the bacterial proteins are single domain enzymes and catalyze only a single step.
